PlantSEED subsystem: Cuticular wax

Organism: Coccomyxa subellipsoidea C-169. PlantSEED functional roles with their genes and reactions; genes were assigned by protein similarity to curated Arabidopsis enzymes.

Long chain fatty acyl-CoA reductase [alcohol-forming] (EC 1.2.1.n2)
  genes: 48572, 55211, 46011, 65878
  2 NADPH + 2 H+ + VERY-LONG-CHAIN-FATTY-ACYL-COA <=> 2 NADP + CoA + Very-Long-Chain-Alcohols
Diacylglycerol O-acyltransferase (EC 2.3.1.20)
  genes: 54084, 64551, 29040, 64764
  Butyryl-CoA + 1,2-dibutyrin <=> CoA + Tributyrin

Class: Lipids

MetaCyc pathways covered: cuticular wax biosynthesis